A KEGG organism pathway
Organism: Brenneria rubrifaciens (Prokaryotes > Bacteria > Enterobacteria > Brenneria)
Derived from the reference map by orthology, which does not show that the pathway is active here.

Reaction sequence 1:
1. Malonyl-[acyl-carrier protein] => Malonyl-[acp] methyl ester. S-Adenosyl-L-methionine + Malonyl-[acyl-carrier protein] <=> S-Adenosyl-L-homocysteine + Malonyl-[acp] methyl ester (R09543, EC 2.1.1.197). Catalysed by malonyl-CoA O-methyltransferase: bioC (EH207_10820).
2. Malonyl-[acp] methyl ester => 3-Ketoglutaryl-[acp] methyl ester. Malonyl-[acp] methyl ester + Malonyl-[acyl-carrier protein] <=> 3-Ketoglutaryl-[acp] methyl ester + CO2 + Acyl-carrier protein (R10115, EC 2.3.1.179, 2.3.1.41). Catalysed by 3-oxoacyl-[acyl-carrier-protein] synthase I: EH207_11985; 3-oxoacyl-[acyl-carrier-protein] synthase II: EH207_07220, EH207_07505.
3. 3-Ketoglutaryl-[acp] methyl ester => 3-Hydroxyglutaryl-[acp] methyl ester. 3-Ketoglutaryl-[acp] methyl ester + NADPH + H+ <=> 3-Hydroxyglutaryl-[acp] methyl ester + NADP+ (R10116, EC 1.1.1.100). Catalysed by 3-oxoacyl-[acyl-carrier protein] reductase: EH207_06335, fabG (EH207_07210), EH207_07515.
4. 3-Hydroxyglutaryl-[acp] methyl ester => Enoylglutaryl-[acp] methyl ester. 3-Hydroxyglutaryl-[acp] methyl ester <=> Enoylglutaryl-[acp] methyl ester + H2O (R10117, EC 4.2.1.59). Catalysed by 3-hydroxyacyl-[acyl-carrier-protein] dehydratase: fabZ (EH207_03800).
5. Enoylglutaryl-[acp] methyl ester => Glutaryl-[acp] methyl ester. Enoylglutaryl-[acp] methyl ester + NADPH + H+ <=> Glutaryl-[acp] methyl ester + NADP+ (R10118, EC 1.3.1.10). Catalysed by enoyl-[acyl-carrier protein] reductase I: fabI (EH207_08080).
6. Glutaryl-[acp] methyl ester => 3-Ketopimeloyl-[acp] methyl ester. Glutaryl-[acp] methyl ester + Malonyl-[acyl-carrier protein] <=> 3-Ketopimeloyl-[acp] methyl ester + CO2 + Acyl-carrier protein (R10119, EC 2.3.1.179, 2.3.1.41). Catalysed by 3-oxoacyl-[acyl-carrier-protein] synthase I: EH207_11985; 3-oxoacyl-[acyl-carrier-protein] synthase II: EH207_07220, EH207_07505.
7. 3-Ketopimeloyl-[acp] methyl ester => 3-Hydroxypimeloyl-[acp] methyl ester. 3-Ketopimeloyl-[acp] methyl ester + NADPH + H+ <=> 3-Hydroxypimeloyl-[acp] methyl ester + NADP+ (R10120, EC 1.1.1.100). Catalysed by 3-oxoacyl-[acyl-carrier protein] reductase: EH207_06335, fabG, EH207_07515.
8. 3-Hydroxypimeloyl-[acp] methyl ester => Enoylpimeloyl-[acp] methyl ester. 3-Hydroxypimeloyl-[acp] methyl ester <=> Enoylpimeloyl-[acp] methyl ester + H2O (R10121, EC 4.2.1.59). Catalysed by 3-hydroxyacyl-[acyl-carrier-protein] dehydratase: fabZ.
9. Enoylpimeloyl-[acp] methyl ester => Pimeloyl-[acyl-carrier protein] methyl ester. Enoylpimeloyl-[acp] methyl ester + NADPH + H+ <=> Pimeloyl-[acyl-carrier protein] methyl ester + NADP+ (R10122, EC 1.3.1.10). Catalysed by enoyl-[acyl-carrier protein] reductase I: fabI.
10. Pimeloyl-[acyl-carrier protein] methyl ester => Pimeloyl-[acyl-carrier protein]. Pimeloyl-[acyl-carrier protein] methyl ester + H2O <=> Pimeloyl-[acyl-carrier protein] + Methanol (R09725, EC 3.1.1.85). Catalysed by pimeloyl-[acyl-carrier protein] methyl ester esterase: bioH (EH207_00325).

Reaction sequence 2:
1. Pimeloyl-[acyl-carrier protein] => 8-Amino-7-oxononanoate. Pimeloyl-[acyl-carrier protein] + L-Alanine <=> 8-Amino-7-oxononanoate + Acyl-carrier protein + CO2 (R10124, EC 2.3.1.47). Catalysed by 8-amino-7-oxononanoate synthase: bioF (EH207_10825).
2. New starting compound: Pimeloyl-CoA => 8-Amino-7-oxononanoate. Pimeloyl-CoA + L-Alanine <=> 8-Amino-7-oxononanoate + CoA + CO2 (R03210, EC 2.3.1.47). Catalysed by 8-amino-7-oxononanoate synthase: bioF.
3. 8-Amino-7-oxononanoate => 7,8-Diaminononanoate. S-Adenosyl-L-methionine + 8-Amino-7-oxononanoate <=> S-Adenosyl-4-methylthio-2-oxobutanoate + 7,8-Diaminononanoate (R03231, EC 2.6.1.62). Catalysed by adenosylmethionine---8-amino-7-oxononanoate aminotransferase: EH207_10835.
4. 7,8-Diaminononanoate => Dethiobiotin. ATP + 7,8-Diaminononanoate + CO2 <=> ADP + Orthophosphate + Dethiobiotin (R03182, EC 6.3.3.3). Catalysed by dethiobiotin synthetase: bioD (EH207_08835), bioD (EH207_10815).
5. Dethiobiotin => Biotin. Dethiobiotin + Sulfur donor + 2 S-Adenosyl-L-methionine + 2 e- + 2 H+ <=> Biotin + 2 L-Methionine + 2 5'-Deoxyadenosine (R01078, EC 2.8.1.6). Catalysed by biotin synthase: EH207_10830.

Further reactions:
* 8-Amino-7-(carboxyamino)nonanoate => Dethiobiotin. 8-Amino-7-(carboxyamino)nonanoate + ATP <=> Dethiobiotin + ADP + Orthophosphate (R12934, EC 6.3.3.3). Catalysed by dethiobiotin synthetase: bioD.
* Biotin => Biotinyl-5'-AMP. ATP + Biotin <=> Diphosphate + Biotinyl-5'-AMP (R01074, EC 6.3.4.15). Catalysed by BirA family transcriptional regulator, biotin operon repressor / biotin---[acetyl-CoA-carboxylase] ligase: birA (EH207_16575).
* Biotinyl-5'-AMP => Holo-[carboxylase]. Biotinyl-5'-AMP + Apo-[carboxylase] <=> AMP + Holo-[carboxylase] (R05145, EC 6.3.4.15). Catalysed by BirA family transcriptional regulator, biotin operon repressor / biotin---[acetyl-CoA-carboxylase] ligase: birA.
* Biotin sulfoxide => Biotin. Biotin sulfoxide + NADPH + H+ <=> Biotin + NADP+ + H2O (R10127, EC 1.-.-.-). Catalysed by biotin/methionine sulfoxide reductase: EH207_03145, EH207_03650.

Name of this pathway: Biotin metabolism - Brenneria rubrifaciens
KEGG pathway brb00780
Class: Metabolism > Metabolism of cofactors and vitamins

Biotin (vitamin H or vitamin B7) is the essential cofactor of biotin-dependent carboxylases, such as pyruvate carboxylase and acetyl-CoA carboxylase. Mammals cannot synthesize biotin, while in bacteria, fungi, and plants it is synthesized from pimelate thioester through different pathways. In E. coli and many organisms, pimelate thioester is derived from malonyl-ACP. The pathway starts with the methylation to malonyl-ACP methyl ester, followed by the fatty acid chain elongation cycle to form pimeloyl-ACP methyl ester, which is then demethylated to form pimeloyl-ACP. Pimeloyl-ACP is converted to biotin through the final four steps in the biotin bicyclic ring assembly, which are conserved among biotin-producing organisms. In B. subtilis, biotin is derived from pimeloyl-ACP formed by oxidative cleavage of long-chain acyl-ACPs. Some bacteria synthesize biotin from pimeloyl-CoA derived from pimelate. Biotin is covalently attached to biotin-dependent carboxylase by biotin protein ligase, also known as holocarboxylase synthase in mammals, to form an active holocarboxylase. After degradation of the biotinylated carboxylase into biocytin, it is further degraded by biotinidase to release free biotin, which is recycled in holocarboxylase synthesis. Biotin is catabolized by beta-oxidation of the valeric acid side chain or oxidation of sulfur in the heterocyclic ring.

Modules complete in this genome:
* Biotin biosynthesis, pimeloyl-ACP/CoA => biotin (M00123)
* Pimeloyl-ACP biosynthesis, BioC-BioH pathway, malonyl-ACP => pimeloyl-ACP (M00572)
